Organism: Streptohalobacillus salinus. Proteins placed by automatic annotation (unreviewed entries).

Member: aldose 1-epimerase (EC 5.1.3.3). Genes: DES38_103154 (A0A2V3WI70)
  alpha-D-glucose = beta-D-glucose [RHEA:10264]

Pathway: hexose metabolism (carbohydrate metabolism) in Streptohalobacillus salinus.
